Phosphonate and phosphinate metabolism - Eublepharis macularius (Leopard gecko)
KEGG pathway emc00440
Organism: Eublepharis macularius (Leopard gecko) (Eukaryotes > Animals > Reptiles > Squamata)
Projected from a reference pathway through KEGG orthologs, so not all of it need apply to this organism.
Class: Metabolism > Metabolism of other amino acids

Reactions:
* 2-Aminoethylphosphonate => CMP-2-aminoethylphosphonate. CTP + 2-Aminoethylphosphonate <=> Diphosphate + CMP-2-aminoethylphosphonate (R04247, EC 2.7.7.14). Catalysed by ethanolamine-phosphate cytidylyltransferase: PCYT2 (129327233).
* CMP-2-aminoethylphosphonate => Diacylglyceryl-2-aminoethylphosphonate. CMP-2-aminoethylphosphonate + 1,2-Diacyl-sn-glycerol <=> CMP + Diacylglyceryl-2-aminoethylphosphonate (R04920, EC 2.7.8.1). Catalysed by ethanolaminephosphotransferase: 129333394, SELENOI (129336036); choline/ethanolamine phosphotransferase: CEPT1 (129330986).
* N-Trimethyl-2-aminoethylphosphonate => CMP-N-trimethyl-2-aminoethylphosphonate. CTP + N-Trimethyl-2-aminoethylphosphonate <=> Diphosphate + CMP-N-trimethyl-2-aminoethylphosphonate (R02590, EC 2.7.7.15). Catalysed by choline-phosphate cytidylyltransferase: PCYT1B (129325994), PCYT1A (129332284).
* CMP-N-trimethyl-2-aminoethylphosphonate => Diacylglyceryl-N-trimethyl-2-aminoethylphosphonate. CMP-N-trimethyl-2-aminoethylphosphonate + 1,2-Diacyl-sn-glycerol <=> CMP + Diacylglyceryl-N-trimethyl-2-aminoethylphosphonate (R04922, EC 2.7.8.2). Catalysed by diacylglycerol cholinephosphotransferase: CHPT1 (129335554); choline/ethanolamine phosphotransferase: CEPT1.
